Urea degradation in Clostridium thermobutyricum

Class: Nitrogen metabolism. Proteins placed by automatic annotation (unreviewed entries).

Sub-pathway: CO(2) and NH(3) from urea (urease route)
Step 1 of 1: urease (EC 3.5.1.5). Genes: ureA (HMPREF1092_00457, N9WJI8), ureC (HMPREF1092_00459, N9XUA7), ureC (HMPREF1092_00635, N9XUQ6), ureB (HMPREF1092_00458, N9Y664), ureB (HMPREF1092_00634, N9Y6M0)
  urea + 2 H2O + H(+) = hydrogencarbonate + 2 NH4(+) [RHEA:20557]
